Isopentenyl diphosphate biosynthesis via DXP pathway in Ramlibacter agri

Class: Isoprenoid biosynthesis. Proteins placed by automatic annotation (unreviewed entries).

Sub-pathway: isopentenyl diphosphate from 1-deoxy-D-xylulose 5-phosphate
Step 1 of 6: 1-deoxy-D-xylulose-5-phosphate reductoisomerase (EC 1.1.1.267). Genes: dxr (HHL11_16990, A0A848H7J0)
  2-C-methyl-D-erythritol 4-phosphate + NADP(+) = 1-deoxy-D-xylulose 5-phosphate + NADPH + H(+) [RHEA:13717]
Step 2 of 6: 2-C-methyl-D-erythritol 4-phosphate cytidylyltransferase (EC 2.7.7.60). Genes: ispD (HHL11_16795, A0A848H4D7)
  2-C-methyl-D-erythritol 4-phosphate + CTP + H(+) = 4-CDP-2-C-methyl-D-erythritol + diphosphate [RHEA:13429]
Step 3 of 6: 4-(cytidine 5'-diphospho)-2-C-methyl-D-erythritol kinase (EC 2.7.1.148). Genes: ispE (HHL11_05385, A0A848GXU1)
  4-CDP-2-C-methyl-D-erythritol + ATP = 4-CDP-2-C-methyl-D-erythritol 2-phosphate + ADP + H(+) [RHEA:18437]
Step 4 of 6: 2-C-methyl-D-erythritol 2,4-cyclodiphosphate synthase (EC 4.6.1.12). Genes: ispF (HHL11_16800, A0A848H3Q0)
  4-CDP-2-C-methyl-D-erythritol 2-phosphate = 2-C-methyl-D-erythritol 2,4-cyclic diphosphate + CMP [RHEA:23864]
Step 5 of 6: (E)-4-hydroxy-3-methylbut-2-enyl-diphosphate synthase (flavodoxin) (EC 1.17.7.3). Genes: ispG (HHL11_30395, A0A848HK28)
  (2E)-4-hydroxy-3-methylbut-2-enyl diphosphate + oxidized [flavodoxin] + H2O + 2 H(+) = 2-C-methyl-D-erythritol 2,4-cyclic diphosphate + reduced [flavodoxin] [RHEA:43604]
Step 6 of 6: 4-hydroxy-3-methylbut-2-enyl diphosphate reductase (EC 1.17.7.4). Genes: ispH (HHL11_08900, A0A848GZ57)
  isopentenyl diphosphate + 2 oxidized [2Fe-2S]-[ferredoxin] + H2O = (2E)-4-hydroxy-3-methylbut-2-enyl diphosphate + 2 reduced [2Fe-2S]-[ferredoxin] + 2 H(+) [RHEA:24488]
  dimethylallyl diphosphate + 2 oxidized [2Fe-2S]-[ferredoxin] + H2O = (2E)-4-hydroxy-3-methylbut-2-enyl diphosphate + 2 reduced [2Fe-2S]-[ferredoxin] + 2 H(+) [RHEA:24825]
